2-deoxy-D-ribose 1-phosphate degradation in Acetoanaerobium noterae

Class: Carbohydrate degradation. Proteins placed by automatic annotation (unreviewed entries).

Sub-pathway: D-glyceraldehyde 3-phosphate and acetaldehyde from 2-deoxy-alpha-D-ribose 1-phosphate
Step 2 of 2: deoxyribose-phosphate aldolase (EC 4.1.2.4). Genes: deoC (SAMN02745120_0692, A0A1T5A2H1)
  2-deoxy-D-ribose 5-phosphate = D-glyceraldehyde 3-phosphate + acetaldehyde [RHEA:12821]
